CTP biosynthesis via salvage pathway in Telluria aromaticivorans

Class: Pyrimidine metabolism. Proteins placed by automatic annotation (unreviewed entries).

Sub-pathway: CTP from cytidine
Step 1 of 3: uridine/cytidine kinase (EC 2.7.1.48). Genes: udk (HGB41_05070, A0A7Y2JWU7)
  uridine + ATP = UMP + ADP + H(+) [RHEA:16825]
  cytidine + ATP = CMP + ADP + H(+) [RHEA:24674]
